MapMan bin: Cell cycle organisation > mitosis and meiosis > chromatin condensation > condensin I/II complex > component CAP-E2/SMC2
Species: Dioscorea dumetorum
Database: MapMan bin assignment (PLAZA 5.0)
Identifier: 13.3.1.1.2
Parent bin: Cell cycle organisation > mitosis and meiosis > chromatin condensation > condensin I/II complex

Genes assigned to this bin (3):
- DDU553G0015
- DDU778G0008
- DDU556G0138
